Pathway: Tetracycline biosynthesis - Acinetobacter towneri
KEGG pathway atg00253
Organism: Acinetobacter towneri (Prokaryotes > Bacteria > other Gammaproteobacteria > Acinetobacter)
Projected from a reference pathway through KEGG orthologs, so not all of it need apply to this organism.
Class: Metabolism > Metabolism of terpenoids and polyketides

Reactions:
- Tetracycline => 11a-Hydroxytetracycline. Tetracycline + NADPH + H+ + Oxygen <=> 11a-Hydroxytetracycline + NADP+ + H2O (R11449, EC 1.14.13.231). Catalysed by tetracycline 11a-monooxygenase, tetracycline resistance protein: J4G44_12795.
- Oxytetracycline => 11a-Hydroxyoxytetracycline. Oxytetracycline + NADPH + H+ + Oxygen <=> 11a-Hydroxyoxytetracycline + NADP+ + H2O (R11525, EC 1.14.13.231). Catalysed by tetracycline 11a-monooxygenase, tetracycline resistance protein: J4G44_12795.
- Chlortetracycline => 11a-Hydroxy-7-chlortetracycline. Chlortetracycline + NADPH + H+ + Oxygen <=> 11a-Hydroxy-7-chlortetracycline + NADP+ + H2O (R11526, EC 1.14.13.231). Catalysed by tetracycline 11a-monooxygenase, tetracycline resistance protein: J4G44_12795.
